Organism: Homo sapiens

Components:
1. YWHAG (14-3-3 protein gamma, UniProt P61981)
2. SAMD4B (Protein Smaug homolog 2, UniProt Q5PRF9)
3. PLEKHA7 (Pleckstrin homology domain-containing family A member 7, UniProt Q6IQ23)
4. CRTC1 (CREB-regulated transcription coactivator 1, UniProt Q6UUV9)
5. HOMEZ (Homeobox and leucine zipper protein Homez, UniProt Q8IX15)
6. PI4KB (Phosphatidylinositol 4-kinase beta, UniProt Q9UBF8)

hu.MAP: huMAP3_01010.1
Evidence: machine learning method evidence used in automatic assertion (ECO:0008004)

Complex: Predicted complex CRTC1-HOMEZ-PI4KB-PLEKHA7 and others
Complex Portal accession: CPX-19801